A KEGG organism pathway
Organism: Halorhabdus sp. BNX81 (Prokaryotes > Archaea > Methanobacteriota > Halorhabdus)
The steps and any description are KEGG's general ones. This genome's genes are matched to them by orthology.

Reactions
  Succinate + Quinone => Fumarate + Hydroquinone. Quinone + Succinate <=> Hydroquinone + Fumarate (R02164, EC 1.3.5.1). Catalysed by succinate dehydrogenase flavoprotein subunit: sdhA (HBNXHr_1730); succinate dehydrogenase iron-sulfur subunit: sdhB (HBNXHr_1729); succinate dehydrogenase cytochrome b subunit: sdhC (HBNXHr_1727); succinate dehydrogenase membrane anchor subunit: sdhD (HBNXHr_1728).
  Ubiquinone + NADH + H+ => Ubiquinol + NAD+. Ubiquinone + NADH + H+ + 4 H+ <=> Ubiquinol + NAD+ + 4 H+ (R11945, EC 7.1.1.2). Catalysed by NADH-quinone oxidoreductase subunit A: nuoA (HBNXHr_0878); NADH-quinone oxidoreductase subunit B: nuoB (HBNXHr_0879); NADH-quinone oxidoreductase subunit C: nuoC (HBNXHr_2344); NADH-quinone oxidoreductase subunit E: nuoE (HBNXHr_2448); NADH-quinone oxidoreductase subunit F: nuoF (HBNXHr_2447); NADH-quinone oxidoreductase subunit H: nuoH (HBNXHr_0881), nuoH2 (HBNXHr_2346); NADH-quinone oxidoreductase subunit I: nuoI (HBNXHr_0882); NADH-quinone oxidoreductase subunit J: nuoJ (HBNXHr_0887), nuoJ2 (HBNXHr_0888), nuoJ-2 (HBNXHr_2350); NADH-quinone oxidoreductase subunit K: nuoK (HBNXHr_0889); NADH-quinone oxidoreductase subunit L: nuoL (HBNXHr_0890), nuoL2 (HBNXHr_2352); NADH-quinone oxidoreductase subunit M: nuoM (HBNXHr_0891); NADH-quinone oxidoreductase subunit N: nuoN (HBNXHr_0892); NADH-quinone oxidoreductase subunit C/D: nuoCD (HBNXHr_0880), nuoCD2 (HBNXHr_2203).

Other genes on the map
  cydA (HBNXHr_0211): Cytochrome bd-type quinol oxidase, subunit 1 [K00425; EC 7.1.1.7]
  cydB (HBNXHr_0210): Cytochrome bd-type quinol oxidase, subunit 2 [K00426; EC 7.1.1.7]
  ppa (HBNXHr_0395): Inorganic pyrophosphatase [K01507; EC 3.6.1.1]
  ntpH (HBNXHr_0192): V/A-type H+/Na+-transporting ATPase subunit G/H [K02107]
  ntpA (HBNXHr_0186): Archaeal/vacuolar-type H -ATPase subunit A [K02117; EC 7.1.2.2, 7.2.2.1]
  ntpB (HBNXHr_0185): V/A-type H+/Na+-transporting ATPase subunit B [K02118]
  ntpC (HBNXHr_0188): V/A-type H+/Na+-transporting ATPase subunit C [K02119]
  ntpD (HBNXHr_0182): V/A-type H+/Na+-transporting ATPase subunit D [K02120]
  ntpE (HBNXHr_0189): V/A-type H+/Na+-transporting ATPase subunit E [K02121]
  ntpF (HBNXHr_0187): V/A-type H+/Na+-transporting ATPase subunit F [K02122]
  ntpI (HBNXHr_0191): V/A-type H+/Na+-transporting ATPase subunit I [K02123]
  ntpK (HBNXHr_0190): V/A-type H+/Na+-transporting ATPase subunit K [K02124]
  ctaB (HBNXHr_2062): Heme O synthase, protoheme IX farnesyltransferase [K02257; EC 2.5.1.141]
  ctaA (HBNXHr_1555): Cytochrome oxidase assembly protein [K02259; EC 1.17.99.9]
  coxA (HBNXHr_1376): Cytochrome c oxidase subunit I [K02274; EC 7.1.1.9]
  coxB (HBNXHr_2061): Cytochrome c oxidase subunit II [K02275; EC 7.1.1.9]
  coxC (HBNXHr_1261): Cytochrome c oxidase subunit III [K02276; EC 7.1.1.9]
  ndh (HBNXHr_0895): NADH dehydrogenase, FAD-containing subunit [K03885; EC 1.6.5.9]
  ndh2 (HBNXHr_1795): NADH dehydrogenase, FAD-containing subunit [K03885; EC 1.6.5.9]

The pathway described above: Oxidative phosphorylation - Halorhabdus sp. BNX81
KEGG pathway habn00190
Class: Metabolism > Energy metabolism

Modules complete in this genome
  Succinate dehydrogenase, prokaryotes (M00149)
  Cytochrome c oxidase, prokaryotes (M00155)
  V/A-type ATPase, prokaryotes (M00159)
